DTTP biosynthesis in Sporisorium reilianum SRZ2

Class: Pyrimidine metabolism. Proteins placed by automatic annotation (unreviewed entries).

Member: thymidylate synthase (EC 2.1.1.45). Genes: sr10815 (E6ZV93)
  dUMP + (6R)-5,10-methylene-5,6,7,8-tetrahydrofolate = 7,8-dihydrofolate + dTMP [RHEA:12104]
